Target: Akr7a2
Organism: Mus musculus (translated from human by orthology)
Identifier: Q8CG76
Protein name: Aflatoxin B1 aldehyde reductase member 2

Regulation collected from pathway and interaction resources:
1. Signalling regulators without a cited paper, each activates Akr7a2: Creb1, Fos, Fxyd2, Jun, Nfe2l2 [Wang]
2. E2f4 (Transcription factor E2F4) induces transcription of Akr7a2 [DoRothEA-A, PAZAR, RegNetwork, TRED, DoRothEA confidence A; PMID 21247883]
3. Smarca4 (SWI/SNF-related matrix-associated actin-dependent regulator of chromatin subfamily A member 4) regulates transcription of Akr7a2 [PAZAR; PMID 19505939]
4. Binding partners, no direction known: Zbtb1 [HuRI, IntAct; PMID 31515488, 32296183]